Organism: Homo sapiens
Evidence: text mining, prediction, high-throughput screens or automatic expansion of pathway diagrams; not curated as such by hand

Text-mined or predicted regulation:
- Transcription factors without a cited paper, each regulates transcription of [this gene product]: CTCF, TAL1 [PAZAR, DoRothEA confidence D]

Intercellular roles and location: cell surface, ecm, extracellular, plasma membrane, secreted

Target: IGKJ1
Identifier: A0A0A0MT89
Protein name: Immunoglobulin kappa joining 1